Organism: Erigeron canadensis
Source: MapMan bin assignment (PLAZA 5.0)

Genes assigned to this bin (4):
ECA238G3197, ECA240G0131, ECA246G1836, ECA247G3603

MapMan bin: Multi-process regulation > phosphatidylinositol and inositol phosphate system > degradation > SAC phosphoinositide phosphatase activities > SAC-group-II  phosphoinositide 3-/4-phosphatase
Identifier: 27.5.2.7.2
Parent bin: Multi-process regulation > phosphatidylinositol and inositol phosphate system > degradation > SAC phosphoinositide phosphatase activities
